Organism: Oryza alta
Source: MapMan bin assignment (PLAZA 5.0)

Genes assigned to this bin (4):
GWHGAZTO021409, GWHGAZTO073022, GWHGAZTO082888, GWHGAZTO082889

MapMan bin: Coenzyme metabolism > NAD/NADP biosynthesis > nicotinamide/nicotinate mononucleotide adenylyltransferase
Identifier: 7.9.3
Parent bin: Coenzyme metabolism > NAD/NADP biosynthesis
